Organism: Citrus clementina
Source: MapMan bin assignment (PLAZA 5.0)

Genes assigned to this bin (1):
- LOC18031585 (dihydrolipoyl dehydrogenase 1, mitochondrial)

MapMan bin: Photosynthesis > photorespiration > glycine decarboxylase complex > dihydrolipoyl dehydrogenase component L-protein
Identifier: 1.3.4.3
Parent bin: Photosynthesis > photorespiration > glycine decarboxylase complex
